UDP-alpha-D-glucuronate biosynthesis in Christiangramia sabulilitoris

Class: Nucleotide-sugar biosynthesis. Proteins placed by automatic annotation (unreviewed entries).

Sub-pathway: UDP-alpha-D-glucuronate from UDP-alpha-D-glucose
Step 1 of 1: UDP-glucose 6-dehydrogenase (EC 1.1.1.22). Genes: FGM01_06860 (A0A550I2F0)
  UDP-alpha-D-glucose + 2 NAD(+) + H2O = UDP-alpha-D-glucuronate + 2 NADH + 3 H(+) [RHEA:23596]
